Carbohydrate-active enzymes of one genome, by CAZy family (locus or protein name [GenBank protein]).
Glycoside Hydrolases (GH) in 5 proteins; GlycosylTransferases (GT) in 16 proteins; Carbohydrate Esterases (CE) in 1 proteins; Carbohydrate-Binding Modules (CBM) in 2 proteins

GH13
  LRM46_03525 [UOG67842.1]
GH16
  LRM46_01110 [UOG68107.1]
  LRM46_01105 [UOG68106.1]
GH57
  LRM46_02965 [UOG67744.1]
GT2
  LRM46_03815 [UOG67899.1]
  LRM46_01240 [UOG68131.1]
  LRM46_01175 [UOG68118.1]
  LRM46_03790 [UOG67894.1]
  LRM46_01235 [UOG68130.1]
GT2+GT2
  LRM46_01220 [UOG68127.1]
GT4
  LRM46_01195 [UOG68122.1]
  LRM46_02960 [UOG67743.1]
  LRM46_02680 [UOG67690.1]
  LRM46_01145 [UOG68113.1]
  LRM46_02675 [UOG67689.1]
  LRM46_01140 [UOG68112.1]
GT28
  LRM46_02490 [UOG67654.1]
GT35
  LRM46_00430 (fragment) [UOG67983.1]
GT51
  LRM46_03560 [UOG67849.1]
GT119
  LRM46_02485 [UOG67653.1]
CE4
  LRM46_01060 [UOG68097.1]
CBM48+GH13
  LRM46_03290 [UOG67805.1]
CBM50+CBM50
  LRM46_00230 [UOG67948.1]

The entry described above is Candidatus Nanosynbacter sp. HMT-352 TM7-037.